One subsystem of EMBL GEMs Marinobacterium rhizophilum DSM 18822, a genome-scale metabolic model of Marinobacterium rhizophilum DSM 18822: 4 reactions and 2 genes.
The model file names no subsystems; reactions are grouped by the subsystem or pathway that their identifiers have in BiGG, VMH, KEGG or MetaCyc, so a group may be only a fragment of its pathway.

reaction | equation | compartment | EC | gene rule | PMID
Benzoylsuccinyl-CoA thiolase | CoA + 4 H+ + O-Succinylbenzoyl-CoA ⇌ Succinyl-CoA + Benzoyl-CoA | cytosol | - | - | -
Succinyl:benzoate CoA transferase | 4 H+ + Succinyl-CoA + Benzoate ⇌ Succinate + Benzoyl-CoA | cytosol | - | - | -
Benzaldehyde dehydrogenase | H2O + NAD+ + Benzaldehyde → 2 H+ + NADH + Benzoate | cytosol | 1.2.1.29 | WP_020680015.1 | -
VNDH 2 | H2O + NAD+ + 4-Hydroxybenzaldehyde → 4-Hydroxybenzoate + 2 H+ + NADH | cytosol | 1.2.1.64 | WP_020680015.1 or WP_020681594.1 | -

Subsystem: Aromatic Compound degradation